Organism: Halanaeroarchaeum sulfurireducens. Proteins placed by automatic annotation (unreviewed entries).

Member: pyridoxal 5'-phosphate synthase (glutamine hydrolyzing) (EC 4.3.3.6). Genes: pdxS (HLASF_1030, A0A0F7PD03), pdxS (HLASF_3079, A0A0F7PES9)
  aldehydo-D-ribose 5-phosphate + D-glyceraldehyde 3-phosphate + L-glutamine = pyridoxal 5'-phosphate + L-glutamate + phosphate + 3 H2O + H(+) [RHEA:31507]
Member: pyridoxal 5'-phosphate synthase (glutamine hydrolyzing) (EC 4.3.3.6); glutaminase (EC 3.5.1.2). Genes: pdxT (HLASF_1029, A0A0F7PDV0), pdxT (HLASF_3078, A0A0F7PGL8)
  aldehydo-D-ribose 5-phosphate + D-glyceraldehyde 3-phosphate + L-glutamine = pyridoxal 5'-phosphate + L-glutamate + phosphate + 3 H2O + H(+) [RHEA:31507]
  L-glutamine + H2O = L-glutamate + NH4(+) [RHEA:15889]

Pathway: pyridoxal 5'-phosphate biosynthesis (cofactor biosynthesis) in Halanaeroarchaeum sulfurireducens.
